Organism: Arabidopsis thaliana
Source: MapMan bin assignment (PLAZA 5.0)

Acid decarboxylase (6):
AUD1 UXS1 UXS3 UXS4 UXS5 UXS6

/ synthetase (2):
- AXS1 (UDP-D-apiose/UDP-D-xylose synthase 1)
- AXS2 (UDP-D-apiose/UDP-D-xylose synthase 2)

MapMan bin: Carbohydrate metabolism > nucleotide sugar biosynthesis > UDP-D-xylose biosynthesis
Identifier: 3.13.5
Parent bin: Carbohydrate metabolism > nucleotide sugar biosynthesis
Child terms with annotated genes: Carbohydrate metabolism > nucleotide sugar biosynthesis > UDP-D-xylose biosynthesis > UDP-D-glucuronic acid decarboxylase (6); Carbohydrate metabolism > nucleotide sugar biosynthesis > UDP-D-xylose biosynthesis > UDP-D-apiose / UPD-D-xylose synthetase (2)
